# Virion - Adenovirus - Numenius arquata (Eurasian curlew)
KEGG pathway narq03267
Organism: Numenius arquata (Eurasian curlew) (Eukaryotes > Animals > Birds > other Neoaves)
Derived from the reference map by orthology, which does not show that the pathway is active here.
Only part of this genome's gene assignments is listed here.
Class: Genetic Information Processing > Information processing in viruses

Genes:
* CD86 (141471176): CD86 antigen [K05413]
* CXADR (141467995): coxsackievirus and adenovirus receptor [K06788]
